Lipid IV(A) biosynthesis in Saccharicrinis fermentans DSM 9555 = JCM 21142

Class: Glycolipid biosynthesis. Proteins placed by automatic annotation (unreviewed entries).

Sub-pathway: lipid IV(A) from (3R)-3-hydroxytetradecanoyl-[acyl-carrier-protein] and UDP-N-acetyl-alpha-D-glucosamine
Step 2 of 6: UDP-3-O-acyl-N-acetylglucosamine deacetylase (EC 3.5.1.108); 3-hydroxyacyl-[acyl-carrier-protein] dehydratase (EC 4.2.1.59). Genes: fabZ (JCM21142_72686, W7XZ95)
  a UDP-3-O-[(3R)-3-hydroxyacyl]-N-acetyl-alpha-D-glucosamine + H2O = a UDP-3-O-[(3R)-3-hydroxyacyl]-alpha-D-glucosamine + acetate [RHEA:67816]
  a (3R)-hydroxyacyl-[ACP] = a (2E)-enoyl-[ACP] + H2O [RHEA:13097]
Step 6 of 6: tetraacyldisaccharide 4'-kinase (EC 2.7.1.130). Genes: lpxK (JCM21142_52104, W7YM02)
  a lipid A disaccharide + ATP = a lipid IVA + ADP + H(+) [RHEA:67840]
